Rpl37a
Organism: Mus musculus (translated from human by orthology)
Identifier: P61514
Protein name: Large ribosomal subunit protein eL43

Regulation collected from pathway and interaction resources:
Map3k1 acts on Rpl37a [PhosphoPoint, SPIKE; PMID 14743216, 17145710]
Ar (Androgen receptor) regulates transcription of Rpl37a [HTRIdb; PMID 20610535]
Binding partners, no direction known: Lrif1 [HPRD, SPIKE; PMID 16169070]